MapMan bin: Protein homeostasis > ubiquitin-proteasome system > ubiquitin-fold protein conjugation > Cullin-based ubiquitylation complexes > SKP1-CUL1-FBX (SCF) E3 ubiquitin ligase complexes > F-BOX substrate adaptor activities > substrate adaptor (FBX)
Species: Triticum dicoccoides
Database: MapMan bin assignment (PLAZA 5.0)
Identifier: 19.2.2.8.1.4.3
Parent bin: Protein homeostasis > ubiquitin-proteasome system > ubiquitin-fold protein conjugation > Cullin-based ubiquitylation complexes > SKP1-CUL1-FBX (SCF) E3 ubiquitin ligase complexes > F-BOX substrate adaptor activities

Genes assigned to this bin (77):
LOC119267134, LOC119268032, LOC119268549, LOC119269323, LOC119269350, LOC119269956, LOC119273505, LOC119275897, LOC119276447, LOC119277325, LOC119277349, LOC119277966, LOC119280222, LOC119282441, LOC119285009, LOC119291915, LOC119301081, LOC119307440, LOC119308604, LOC119317945, LOC119319510, LOC119320004, LOC119326612, LOC119328238, LOC119329393,
LOC119329428, LOC119329655, LOC119331819, LOC119337465, LOC119337467, LOC119337498, LOC119344814, LOC119348758, LOC119354146, LOC119355293, LOC119362232, LOC119364299, LOC119364427, LOC119364529, TRIDC1AG045730, TRIDC1AG048900, TRIDC1AG051040, TRIDC1AG064550, TRIDC1BG055580, TRIDC1BG058070, TRIDC2AG010750, TRIDC2AG015900, TRIDC2AG044010, TRIDC2AG047870, TRIDC2AG052100,
TRIDC2AG075380, TRIDC2BG055440, TRIDC2BG082480, TRIDC3AG013340, TRIDC3AG045130, TRIDC3AG053540, TRIDC3BG017810, TRIDC3BG051110, TRIDC3BG082600, TRIDC4AG017680, TRIDC4AG036600, TRIDC4BG012980, TRIDC4BG034680, TRIDC5AG008940, TRIDC5AG037390, TRIDC5AG055340, TRIDC5AG071590, TRIDC5BG039470, TRIDC5BG059360, TRIDC6AG034130, TRIDC6BG009900, TRIDC6BG012980, TRIDC6BG052320, TRIDC7AG039400, TRIDC7BG004260,
TRIDC7BG032900, TRIDC7BG049360
